Dimethylallyl diphosphate biosynthesis in Gossypium aridum

Class: Isoprenoid biosynthesis. Proteins placed by automatic annotation (unreviewed entries).

Sub-pathway: dimethylallyl diphosphate from isopentenyl diphosphate
Step 1 of 1: isopentenyl-diphosphate Delta-isomerase (EC 5.3.3.2). Genes: Goari_012666 (A0A7J8X1A6)
  isopentenyl diphosphate = dimethylallyl diphosphate [RHEA:23284]
